# Ribosome - Pseudomonas bambusae
KEGG pathway pbab03010
Organism: Pseudomonas bambusae (Prokaryotes > Bacteria > other Gammaproteobacteria > Pseudomonas)
Derived from the reference map by orthology, which does not show that the pathway is active here.
Only part of this genome's gene assignments is listed here.
Class: Genetic Information Processing > Translation

## Genes
rplJ (AAEO81_03345): large subunit ribosomal protein L10 [K02864]
rplK (AAEO81_03335): large subunit ribosomal protein L11 [K02867]
rplN (AAEO81_03440): large subunit ribosomal protein L14 [K02874]
rplO (AAEO81_03485): large subunit ribosomal protein L15 [K02876]
rplP (AAEO81_03425): large subunit ribosomal protein L16 [K02878]
rplR (AAEO81_03470): large subunit ribosomal protein L18 [K02881]
rplT (AAEO81_18785): large subunit ribosomal protein L20 [K02887]
rplU (AAEO81_27110): large subunit ribosomal protein L21 [K02888]
rplV (AAEO81_03415): large subunit ribosomal protein L22 [K02890]
rplW (AAEO81_03400): large subunit ribosomal protein L23 [K02892]
rplX (AAEO81_03445): large subunit ribosomal protein L24 [K02895]
AAEO81_04940: 50S ribosomal protein L25/general stress protein Ctc [K02897]
rpmA (AAEO81_27105): large subunit ribosomal protein L27 [K02899]
rpmB (AAEO81_00110): large subunit ribosomal protein L28 [K02902]
rpmC (AAEO81_03430): large subunit ribosomal protein L29 [K02904]
rplC (AAEO81_03390): large subunit ribosomal protein L3 [K02906]
rpmD (AAEO81_03480): large subunit ribosomal protein L30 [K02907]
rpmG (AAEO81_00105): large subunit ribosomal protein L33 [K02913]
rpmH (AAEO81_00835): large subunit ribosomal protein L34 [K02914]
rpmJ (AAEO81_03495): large subunit ribosomal protein L36 [K02919]
rplE (AAEO81_03450): large subunit ribosomal protein L5 [K02931]
rplL (AAEO81_03350): large subunit ribosomal protein L7/L12 [K02935]
rplI (AAEO81_27810): large subunit ribosomal protein L9 [K02939]
rpsA (AAEO81_09450): small subunit ribosomal protein S1 [K02945]
rpsL (AAEO81_03365): small subunit ribosomal protein S12 [K02950]
rpsM (AAEO81_03500): small subunit ribosomal protein S13 [K02952]
rpsN (AAEO81_03455): small subunit ribosomal protein S14 [K02954]
rpsP (AAEO81_25065): small subunit ribosomal protein S16 [K02959]
rpsQ (AAEO81_03435): small subunit ribosomal protein S17 [K02961]
rpsR (AAEO81_27820): small subunit ribosomal protein S18 [K02963]
rpsS (AAEO81_03410): small subunit ribosomal protein S19 [K02965]
rpsB (AAEO81_24725): small subunit ribosomal protein S2 [K02967]
rpsU (AAEO81_03030): small subunit ribosomal protein S21 [K02970]
rpsC (AAEO81_03420): small subunit ribosomal protein S3 [K02982]
rpsD (AAEO81_03510): small subunit ribosomal protein S4 [K02986]
rpsE (AAEO81_03475): small subunit ribosomal protein S5 [K02988]
rpsF (AAEO81_27825): small subunit ribosomal protein S6 [K02990]
rpsG (AAEO81_03370): small subunit ribosomal protein S7 [K02992]
rpsH (AAEO81_03460): small subunit ribosomal protein S8 [K02994]
rpsI (AAEO81_06140): small subunit ribosomal protein S9 [K02996]
